One subsystem of KBase model GCF_000441555.1, a genome-scale metabolic model of Candidatus Profftella armatura: 4 reactions and 1 gene.
The model file names no subsystems; reactions are grouped by the subsystem or pathway that their identifiers have in BiGG, VMH, KEGG or MetaCyc, so a group may be only a fragment of its pathway.

reaction | equation | compartment | EC | gene rule | PMID
5,10-methylenetetrahydrofolate:NADP+ oxidoreductase | NADP + 5-10-Methylenetetrahydrofolate <=> NADPH + 5-10-Methenyltetrahydrofolate | cytosol | 1.5.1.5 | SSDC_RS00770 | -
5,10-Methenyltetrahydrofolate 5-hydrolase(decyclizing) | H2O + 5-10-Methenyltetrahydrofolate <=> H+ + 10-Formyltetrahydrofolate | cytosol | 3.5.4.9 | SSDC_RS00770 | -
5,6,7,8-Tetrahydrofolate:NADP+ oxidoreductase | NADPH + H+ + Dihydrofolate => NADP + Tetrahydrofolate | cytosol | 1.5.1.3 | - | -
10-formyltetrahydrofolate:NADP+ oxidoreductase | NADPH + CO2 + H+ + Tetrahydrofolate => H2O + NADP + 10-Formyltetrahydrofolate | cytosol | 1.5.1.6 | - | -

Subsystem: One carbon pool by folate